Organism: Petunia axillaris
Source: MapMan bin assignment (PLAZA 5.0)

Genes assigned to this bin (1):
- Peaxi162Scf00021g02223

MapMan bin: Cytoskeleton organisation > actin and tubulin folding > Prefoldin co-chaperone complex > component PFD5
Identifier: 20.3.2.5
Parent bin: Cytoskeleton organisation > actin and tubulin folding > Prefoldin co-chaperone complex
